A KEGG organism pathway
Organism: Corynebacterium comes (Prokaryotes > Bacteria > Actinomycetota > Corynebacterium)
Genes are placed on KEGG's reference pathway by orthology. The organism may not use every step.

Genes
  CETAM_03485: 16S ribosomal RNA [K01977]
  CETAM_06255: 16S ribosomal RNA [K01977]
  CETAM_11055: 16S ribosomal RNA [K01977]
  CETAM_12690: 16S ribosomal RNA [K01977]
  CETAM_12740: 16S ribosomal RNA [K01977]
  CETAM_03490: 23S ribosomal RNA [K01980]
  CETAM_06260: 23S ribosomal RNA [K01980]
  CETAM_11050: 23S ribosomal RNA [K01980]
  CETAM_12685: 23S ribosomal RNA [K01980]
  CETAM_12735: 23S ribosomal RNA [K01980]
  CETAM_03495: 5S ribosomal RNA [K01985]
  CETAM_06265: 5S ribosomal RNA [K01985]
  CETAM_11045: 5S ribosomal RNA [K01985]
  CETAM_12680: 5S ribosomal RNA [K01985]
  CETAM_12730: 5S ribosomal RNA [K01985]
  rpsA (CETAM_06045): 30S ribosomal protein S1 [K02945]
  rpsB (CETAM_08235): 30S ribosomal protein S2 [K02967]
  rpsC (CETAM_02295): 30S ribosomal protein S3 [K02982]
  rpsD (CETAM_02450): 30S ribosomal protein S4 [K02986]
  rpsE (CETAM_02400): 30S ribosomal protein S5 [K02988]
  rpsF (CETAM_12810): 30S ribosomal protein S6 [K02990]
  rpsG (CETAM_02205): 30S ribosomal protein S7 [K02992]
  rpsH (CETAM_02385): 30S ribosomal protein S8 [K02994]
  rpsI (CETAM_02525): 30S ribosomal protein S9 [K02996]
  rpsJ (CETAM_02260): 30S ribosomal protein S10 [K02946]
  rpsK (CETAM_02445): 30S ribosomal protein S11 [K02948]
  rpsL (CETAM_02200): 30S ribosomal protein S12 [K02950]
  rpsM (CETAM_02440): 30S ribosomal protein S13 [K02952]
  rpsN (CETAM_03795): 30S ribosomal protein S14 [K02954]
  rpsO (CETAM_08025): 30S ribosomal protein S15 [K02956]
  rpsP (CETAM_08365): 30S ribosomal protein S16 [K02959]
  rpsQ (CETAM_02310): 30S ribosomal protein S17 [K02961]
  rpsR1 (CETAM_03790): 30S ribosomal protein S18 1 [K02963]
  rpsS (CETAM_02285): 30S ribosomal protein S19 [K02965]
  rpsT (CETAM_10020): 30S ribosomal protein S20 [K02968]
  rplA (CETAM_02130): 50S ribosomal protein L1 [K02863]
  rplB (CETAM_02280): 50S ribosomal protein L2 [K02886]
  rplC (CETAM_02265): 50S ribosomal protein L3 [K02906]
  rplD (CETAM_02270): 50S ribosomal protein L4 [K02926]
  rplE (CETAM_02360): 50S ribosomal protein L5 [K02931]
  rplF (CETAM_02390): 50S ribosomal protein L6 [K02933]
  rplI (CETAM_12800): 50S ribosomal protein L9 [K02939]
  rplJ (CETAM_02160): 50S ribosomal protein L10 [K02864]
  rplK (CETAM_02125): 50S ribosomal protein L11 [K02867]
  rplL (CETAM_02165): 50S ribosomal protein L7/L12 [K02935]
  rplM (CETAM_02520): 50S ribosomal protein L13 [K02871]
  rplN (CETAM_02350): 50S ribosomal protein L14 [K02874]
  rplO (CETAM_02410): 50S ribosomal protein L15 [K02876]
  rplP (CETAM_02300): 50S ribosomal protein L16 [K02878]
  rplQ (CETAM_02460): 50S ribosomal protein L17 [K02879]
  rplR (CETAM_02395): 50S ribosomal protein L18 [K02881]
  rplS (CETAM_08285): 50S ribosomal protein L19 [K02884]
  rplT (CETAM_06180): 50S ribosomal protein L20 [K02887]
  rplU (CETAM_10120): 50S ribosomal protein L21 [K02888]
  rplV (CETAM_02290): 50S ribosomal protein L22 [K02890]
  rplW (CETAM_02275): 50S ribosomal protein L23 [K02892]
  rplX (CETAM_02355): 50S ribosomal protein L24 [K02895]
  ctc (CETAM_04085): General stress protein CTC [K02897]
  rpmA (CETAM_10115): 50S ribosomal protein L27 [K02899]
  rpmB (CETAM_03805): 50S ribosomal protein L28 [K02902]
  rpmC (CETAM_02305): 50S ribosomal protein L29 [K02904]
  rpmD (CETAM_02405): 50S ribosomal protein L30 [K02907]
  rpmE2 (CETAM_03810): 50S ribosomal protein L31 type B [K02909]
  CETAM_03815: 50S ribosomal protein L32 [K02911]
  rpmG2 (CETAM_03800): 50S ribosomal protein L33 2 [K02913]
  rpmH (CETAM_13355): 50S ribosomal protein L34 [K02914]
  CETAM_06175: 50S ribosomal protein L35 [K02916]
  ykgO (CETAM_10965): 50S ribosomal protein L36 2 [K02919]

Name of this pathway: Ribosome - Corynebacterium comes
KEGG pathway ccoe03010
Class: Genetic Information Processing > Translation
